Organism: Calditerrivibrio nitroreducens DSM 19672. Proteins placed by automatic annotation (unreviewed entries).

Member: UDP-N-acetylglucosamine diphosphorylase (EC 2.7.7.23); glucosamine-1-phosphate N-acetyltransferase (EC 2.3.1.157). Genes: glmU (Calni_0409, E4TEJ6)
  N-acetyl-alpha-D-glucosamine 1-phosphate + UTP + H(+) = UDP-N-acetyl-alpha-D-glucosamine + diphosphate [RHEA:13509]
  alpha-D-glucosamine 1-phosphate + acetyl-CoA = N-acetyl-alpha-D-glucosamine 1-phosphate + CoA + H(+) [RHEA:13725]
Member: UDP-3-O-(3-hydroxymyristoyl)glucosamine N-acyltransferase (EC 2.3.1.191). Genes: lpxD (Calni_0302, E4TJW4)
  a UDP-3-O-[(3R)-3-hydroxyacyl]-alpha-D-glucosamine + a (3R)-hydroxyacyl-[ACP] = a UDP-2-N,3-O-bis[(3R)-3-hydroxyacyl]-alpha-D-glucosamine + holo-[ACP] + H(+) [RHEA:53836]

Pathway: LPS lipid A biosynthesis (bacterial outer membrane biogenesis) in Calditerrivibrio nitroreducens DSM 19672.
